Tetrahydrobiopterin biosynthesis in Scophthalmus maximus

Class: Cofactor biosynthesis. Proteins placed by automatic annotation (unreviewed entries).

Sub-pathway: tetrahydrobiopterin from 7,8-dihydroneopterin triphosphate
Step 1 of 3: 6-pyruvoyltetrahydropterin synthase (EC 4.2.3.12). Genes: SMAX5B_020365 (A0A2U9CL24)
  7,8-dihydroneopterin 3'-triphosphate = 6-pyruvoyl-5,6,7,8-tetrahydropterin + triphosphate + H(+) [RHEA:22048]
